Pathway: RNA degradation - Metabacillus litoralis
KEGG pathway mlit03018
Organism: Metabacillus litoralis (Prokaryotes > Bacteria > Bacilli > Metabacillus)
Genes are placed on KEGG's reference pathway by orthology. The organism may not use every step.
Class: Genetic Information Processing > Folding, sorting and degradation

Genes
* eno (KDJ21_008970): phosphopyruvate hydratase [K01689; EC 4.2.1.11]
* pnp (KDJ21_020965): polyribonucleotide nucleotidyltransferase [K00962; EC 2.7.7.8]
* rnr (KDJ21_008995): ribonuclease R [K12573; EC 3.1.13.1]
* KDJ21_003715: DEAD/DEAH box helicase [K05592; EC 5.6.2.7]
* KDJ21_005550: DEAD/DEAH box helicase [K05592; EC 5.6.2.7]
* KDJ21_020455: DEAD/DEAH box helicase [K05592; EC 5.6.2.7]
* KDJ21_014485: ATP-dependent DNA helicase [K03654; EC 5.6.2.4]
* recQ (KDJ21_022120): DNA helicase RecQ [K03654; EC 5.6.2.4]
* rho (KDJ21_006460): transcription termination factor Rho [K03628]
* rny (KDJ21_020820): ribonuclease Y [K18682; EC 3.1.-.-]
* rnjA (KDJ21_022105): ribonuclease J1 [K12574; EC 3.1.-.-]
* KDJ21_023235: ribonuclease J [K12574; EC 3.1.-.-]
* KDJ21_009550: 6-phosphofructokinase [K00850; EC 2.7.1.11]
* pfkA (KDJ21_011820): 6-phosphofructokinase [K00850; EC 2.7.1.11]
* pfkA (KDJ21_022785): 6-phosphofructokinase [K00850; EC 2.7.1.11]
* dnaK (KDJ21_012865): molecular chaperone DnaK [K04043]
* groL (KDJ21_003450): chaperonin GroEL [K04077; EC 5.6.1.7]
* hfq (KDJ21_020740): RNA chaperone Hfq [K03666]
* KDJ21_022520: RNA degradosome polyphosphate kinase [K00937; EC 2.7.4.1]
